NADH dehydrogenase in Ktedonosporobacter rubrisoli SCAWS-G2

Genome GCF_004208415.1 (Chloroflexota); 14 of 15 orthologous groups present.

- NuoB, NADH:ubiquinone oxidoreductase 20 kD subunit (chain B) or related Fe-S oxidoreductase (COG0377; EC 7.1.1.2): EPA93_RS09675 (WP_207229665.1, 164 aa), EPA93_RS31095 (WP_129891252.1, 206 aa), EPA93_RS43045 (WP_207229702.1, 152 aa)
- NuoD, NADH:ubiquinone oxidoreductase 49 kD subunit (chain D) (COG0649; EC 7.1.1.2): EPA93_RS31085 (WP_129891250.1, 412 aa), EPA93_RS37410 (WP_129892413.1, 382 aa)
- NuoK, NADH:ubiquinone oxidoreductase subunit 11 or 4L (chain K) (COG0713; EC 7.1.1.2): EPA93_RS25790 (WP_129890260.1, 107 aa), EPA93_RS31050 (WP_242527177.1, 106 aa)
- NuoA, NADH:ubiquinone oxidoreductase subunit 3 (chain A) (COG0838; EC 7.1.1.2): EPA93_RS31100 (WP_129891253.1, 117 aa), EPA93_RS37425 (WP_129892416.1, 122 aa)
- NuoJ, NADH:ubiquinone oxidoreductase subunit 6 (chain J) (COG0839; EC 7.1.1.2): EPA93_RS25795 (WP_129890261.1, 174 aa), EPA93_RS31055 (WP_129891244.1, 176 aa)
- NuoC, NADH:ubiquinone oxidoreductase 27 kD subunit (chain C) (COG0852; EC 7.1.1.2): EPA93_RS31090 (WP_129891251.1, 212 aa), EPA93_RS37420 (WP_129892415.1, 244 aa)
- NuoH, NADH:ubiquinone oxidoreductase subunit 1 (chain H) (COG1005; EC 7.1.1.2): EPA93_RS31065 (WP_129891246.1, 418 aa), EPA93_RS37405 (WP_129892412.1, 470 aa), EPA93_RS39000 (WP_129892703.1, 433 aa)
- NuoN, NADH:ubiquinone oxidoreductase subunit 2 (chain N) (COG1007; EC 7.1.1.2): EPA93_RS25775 (WP_129890257.1, 491 aa), EPA93_RS31035 (WP_129891241.1, 568 aa)
- NuoM, NADH:ubiquinone oxidoreductase subunit 4 (chain M) (COG1008; EC 7.1.1.2): EPA93_RS25780 (WP_129890258.1, 528 aa), EPA93_RS31040 (WP_129891242.1, 509 aa)
- NuoL, Membrane H+-translocase/NADH:ubiquinone oxidoreductase subunit 5 (chain L)/Multisubunit Na+/H+ antiporter, MnhA subunit (COG1009; EC 7.1.1.2): EPA93_RS25785 (WP_129890259.1, 704 aa), EPA93_RS31045 (WP_129891243.1, 658 aa)
- NuoG, NADH dehydrogenase/NADH:ubiquinone oxidoreductase 75 kD subunit (chain G) (COG1034; EC 7.1.1.2): EPA93_RS43060 (WP_129893465.1, 802 aa), EPA93_RS44210 (WP_129893670.1, 799 aa)
- NuoI, Formate hydrogenlyase subunit 6/NADH:ubiquinone oxidoreductase 23 kD subunit (chain I) (COG1143; EC 7.1.1.2): EPA93_RS14950 (WP_129888286.1, 86 aa), EPA93_RS26495 (WP_129890399.1, 602 aa), EPA93_RS30095 (WP_129891072.1, 652 aa), EPA93_RS31060 (WP_129891245.1, 210 aa), EPA93_RS40415 (WP_129892970.1, 85 aa), EPA93_RS43050 (WP_129893463.1, 246 aa)
- NuoF, NADH:ubiquinone oxidoreductase, NADH-binding 51 kD subunit (chain F) (COG1894; EC 7.1.1.2): EPA93_RS31075 (WP_129891248.1, 435 aa), EPA93_RS43055 (WP_129893464.1, 443 aa)
- NuoE, NADH:ubiquinone oxidoreductase 24 kD subunit (chain E) (COG1905; EC 7.1.1.2): EPA93_RS31080 (WP_129891249.1, 170 aa)
Not found in this genome: NDUFA12 (COG3761)
